Tetrahydrofolate biosynthesis in Lentibacillus persicus

Class: Cofactor biosynthesis. Proteins placed by automatic annotation (unreviewed entries).

Sub-pathway: 2-amino-4-hydroxy-6-hydroxymethyl-7,8-dihydropteridine diphosphate from 7,8-dihydroneopterin triphosphate
Step 3 of 4: dihydroneopterin aldolase (EC 4.1.2.25). Genes: SAMN05216238_103351 (A0A1I1V043)
  7,8-dihydroneopterin = 6-hydroxymethyl-7,8-dihydropterin + glycolaldehyde [RHEA:10540]
Step 4 of 4: 2-amino-4-hydroxy-6-hydroxymethyldihydropteridine diphosphokinase (EC 2.7.6.3). Genes: SAMN05216238_103352 (A0A1I1USI5)
  6-hydroxymethyl-7,8-dihydropterin + ATP = (7,8-dihydropterin-6-yl)methyl diphosphate + AMP + H(+) [RHEA:11412]

Sub-pathway: 7,8-dihydrofolate from 2-amino-4-hydroxy-6-hydroxymethyl-7,8-dihydropteridine diphosphate and 4-aminobenzoate
Step 1 of 2: dihydropteroate synthase (EC 2.5.1.15). Genes: SAMN05216238_103350 (A0A1I1US41)
  (7,8-dihydropterin-6-yl)methyl diphosphate + 4-aminobenzoate = 7,8-dihydropteroate + diphosphate [RHEA:19949]

Sub-pathway: 5,6,7,8-tetrahydrofolate from 7,8-dihydrofolate
Step 1 of 1: dihydrofolate reductase (EC 1.5.1.3). Genes: SAMN05216238_10415 (A0A1I1V261)
  (6S)-5,6,7,8-tetrahydrofolate + NADP(+) = 7,8-dihydrofolate + NADPH + H(+) [RHEA:15009]
